Glyoxylate cycle in Flavobacterium hydrocarbonoxydans

Class: Carbohydrate metabolism. Proteins placed by automatic annotation (unreviewed entries).

Sub-pathway: (S)-malate from isocitrate
Step 2 of 2: malate synthase (EC 2.3.3.9). Genes: aceB (GON26_13115, A0A6I4NQP0)
  glyoxylate + acetyl-CoA + H2O = (S)-malate + CoA + H(+) [RHEA:18181]
